# PTPRG
Organism: Bos taurus

Receptors in cell-cell communication lists:
CNTN3: listed by ConnectomeDB2025; inferred from the human pair; PMID 20133774
CNTN4: listed by ConnectomeDB2025; inferred from the human pair; PMID 20133774
CNTN5: listed by ConnectomeDB2025; inferred from the human pair; PMID 20133774
CNTN6: listed by ConnectomeDB2025; inferred from the human pair; PMID 20133774